Organism: Mus musculus

Inferred computationally, by protein orthology, from the curated human pathway; names of forms and residue numbers follow that pathway's proteins.

Steps in order:

Reaction 1: Plk1-mediated phosphorylation of Nlp
Inputs: ATP + centrosome
Outputs: ADP + centrosome containing phosphorylated Nlp
Compartment: cytosol
Catalyst: p-T210-PLK1 (Plk1), protein serine/threonine kinase activity (EC 2.7.11.-)
Where:
  centrosome = complex of Prkaca, PP2A A subunit (Ppp2r1a), PLK1, CEP192, Dync1i2, CLASP1, CDK1, CEP76, NEK2, Dync1h1, ODF2, Tuba4a, DYNLL1, Cdk5rap2, SFI1, NEDD1, Pafah1b1, CEP72, CSNK1E, TUBG1, AKAP9, CCP110, CEP70, Tubb4b, Csnk1d, CEP78, CEP164, Sdccag8, Tubb4a, CEP250, Cep43, Ywhae, CEP152, OFD1, CEP63, CEP135, PCNT, Cpap, SSNA1, CKAP5, PCM1, Ghost homologue of CNTRL, DCTN3, Cep131, CEP290, Ywhag, DCTN2, NDE1, ACTR1A, CEP41, CETN2, TUBB (Tubb5), ALMS1, PLK4, Hsp90aa1(2-732), HAUS complex, Tuba1a, MAPRE1, NINL, Prkar2b, DCTN1-2, CEP57
  HAUS complex = complex of HAUS7, HAUS3, HAUS6, HAUS4, HAUS2, HAUS5, HAUS1, HAUS8
  centrosome containing phosphorylated Nlp = complex of Prkaca, PP2A A subunit (Ppp2r1a), PLK1, CEP192, Dync1i2, CLASP1, CDK1, CEP76, NEK2, Dync1h1, ODF2, Tuba4a, DYNLL1, Cdk5rap2, SFI1, NEDD1, Pafah1b1, CEP72, CSNK1E, TUBG1, AKAP9, CCP110, CEP70, Tubb4b, Csnk1d, CEP78, p-NINL (Ninl), CEP164, Sdccag8, Tubb4a, CEP250, Cep43, Ywhae, CEP152, OFD1, CEP63, CEP135, PCNT, Cpap, SSNA1, CKAP5, PCM1, Ghost homologue of CNTRL, DCTN3, Cep131, CEP290, Ywhag, DCTN2, NDE1, ACTR1A, CEP41, CETN2, TUBB (Tubb5), ALMS1, PLK4, Hsp90aa1(2-732), HAUS complex, Tuba1a, MAPRE1, Prkar2b, DCTN1-2, CEP57
  p-NINL (Ninl): with phosphorylated residue
  p-T210-PLK1 (Plk1): with O-phospho-L-threonine at 210
PMID: 12852856
Leads to: step 2

Reaction 2: Dissociation of Phospho-Nlp from the centrosome
Inputs: centrosome containing phosphorylated Nlp
Outputs: Nlp-depleted centrosome + p-NINL (Ninl)
Compartment: cytosol
Where:
  Nlp-depleted centrosome = complex of Prkaca, PP2A A subunit (Ppp2r1a), PLK1, CEP192, Dync1i2, CLASP1, CDK1, CEP76, NEK2, Dync1h1, ODF2, Tuba4a, DYNLL1, Cdk5rap2, SFI1, NEDD1, Pafah1b1, CEP72, CSNK1E, TUBG1, AKAP9, CCP110, CEP70, Tubb4b, Csnk1d, CEP78, CEP164, Sdccag8, Tubb4a, CEP250, Cep43, Ywhae, CEP152, OFD1, CEP63, CEP135, PCNT, Cpap, SSNA1, CKAP5, PCM1, Ghost homologue of CNTRL, DCTN3, Cep131, CEP290, Ywhag, DCTN2, NDE1, ACTR1A, CEP41, CETN2, TUBB (Tubb5), ALMS1, PLK4, Hsp90aa1(2-732), HAUS complex, Tuba1a, MAPRE1, Prkar2b, DCTN1-2, CEP57
PMID: 12852856

Participating genes (68): Actr1a, Akap9, Alms1, Ccp110, Cdk1, Cdk5rap2, Cep131, Cep135, Cep152, Cep164, Cep192, Cep250, Cep290, Cep41, Cep43, Cep57, Cep63, Cep70, Cep72, Cep76, Cep78, Cetn2, Ckap5, Clasp1, Cpap, Csnk1d, Csnk1e, Dctn1, Dctn2, Dctn3, Dync1h1, Dync1i2, Dynll1, Haus1, Haus2, Haus3, Haus4, Haus5, Haus6, Haus7, Haus8, Hsp90aa1, Mapre1, Nde1, Nedd1, Nek2, Ninl, Odf2, Ofd1, Pafah1b1, Pcm1, Pcnt, Plk1, Plk4, Ppp2r1a, Prkaca, Prkar2b, Sdccag8, Sfi1, Ssna1, Tuba1a, Tuba4a, Tubb4a, Tubb4b, Tubb5, Tubg1, Ywhae, Ywhag

Pathway: Loss of Nlp from mitotic centrosomes
Reactome R-MMU-380259

Parent pathway: Loss of proteins required for interphase microtubule organization from the centrosome

PMID: 12852856